MAT1A: predicted functional interactions
Reactome functional interaction network. Organism: Homo sapiens.

- MAT1A has a predicted functional interaction (classifier score) with MAT2A (0.98), MAT2B (0.91).